MapMan bin: Lipid metabolism > sphingolipid biosynthesis > delta-8 sphingolipid desaturase (SLD)
Species: Magnolia biondii
Database: MapMan bin assignment (PLAZA 5.0)
Identifier: 5.4.10
Parent bin: Lipid metabolism > sphingolipid biosynthesis

Genes assigned to this bin (3):
- MBI06_g33550_MAGBIO
- MBI07_g42962_MAGBIO
- MBI07_g44814_MAGBIO
